L-tryptophan biosynthesis in Nocardiopsis metallicus

Class: Amino-acid biosynthesis. Proteins placed by automatic annotation (unreviewed entries).

Sub-pathway: L-tryptophan from chorismate
Step 1 of 5: anthranilate synthase (EC 4.1.3.27). Genes: HNR07_000793 (A0A840WE89)
  chorismate + L-glutamine = anthranilate + pyruvate + L-glutamate + H(+) [RHEA:21732]
Step 2 of 5: anthranilate phosphoribosyltransferase (EC 2.4.2.18). Genes: trpD (HNR07_002884, A0A840WJ86)
  N-(5-phospho-beta-D-ribosyl)anthranilate + diphosphate = 5-phospho-alpha-D-ribose 1-diphosphate + anthranilate [RHEA:11768]
Step 4 of 5: indole-3-glycerol-phosphate synthase (EC 4.1.1.48). Genes: trpC (HNR07_000455, A0A840WGX8)
  1-(2-carboxyphenylamino)-1-deoxy-D-ribulose 5-phosphate + H(+) = (1S,2R)-1-C-(indol-3-yl)glycerol 3-phosphate + CO2 + H2O [RHEA:23476]
Step 5 of 5: tryptophan synthase (EC 4.2.1.20). Genes: trpA (HNR07_000457, A0A840VXY9), trpB (HNR07_000456, A0A840VY42)
  (1S,2R)-1-C-(indol-3-yl)glycerol 3-phosphate + L-serine = D-glyceraldehyde 3-phosphate + L-tryptophan + H2O [RHEA:10532]
